Pathway: Nitrogen metabolism - Streptococcus thermophilus MN-ZLW-002
KEGG pathway stw00910
Organism: Streptococcus thermophilus MN-ZLW-002 (Prokaryotes > Bacteria > Bacilli > Streptococcus)
Derived from the reference map by orthology, which does not show that the pathway is active here.
Class: Metabolism > Energy metabolism

The biological process of the nitrogen cycle is a complex interplay among different microorganisms catalyzing different reactions, where nitrogen is found in various oxidation states ranging from +5 in nitrate to -3 in ammonia. The core nitrogen cycle involves four reduction pathways and two oxidation pathways. Nitrogen fixation is the process of reducing atmospheric molecular nitrogen to ammonia, a biologically useful reduced form incorporated into amino acids and other vital compounds. The ability of fixing atmospheric nitrogen by the nitrogenase enzyme complex is present in restricted prokaryotes (diazotrophs). The other reduction pathways are assimilatory nitrate reduction and dissimilatory nitrate reduction both for conversion to ammonia, and denitrification. Denitrification is a respiration in which nitrate or nitrite is reduced as a terminal electron acceptor under low oxygen or anoxic conditions, producing gaseous nitrogen compounds (N2, NO and N2O) to the atmosphere. The two oxidation pathways are nitrification and anaerobic ammonium oxidation (anammox). Nitrification is the oxidation of ammonia (NH3) with oxygen into nitrite followed by the oxidation of nitrite into nitrate. The first step is performed by ammonia-oxidizing microorganisms (e.g., Nitrosomonas and Nitrosococcus) and the second step by nitrite-oxidizing microorganisms (e.g., Nitrobacter). Anammox is a biochemical process of oxidizing ammonium (NH4+) into dinitrogen gas (N2) using nitrite as an electron acceptor. It occurs in the anammoxosome, a membrane bound compartment inside the cytoplasm, of anammox bacteria (e.g., Planctomycetes).

Reactions
* Ammonia => L-Glutamine. ATP + L-Glutamate + Ammonia <=> ADP + Orthophosphate + L-Glutamine (R00253, EC 6.3.1.2). Catalysed by glutamine synthetase: Y1U_C1664.
* L-Glutamate <=> Ammonia. L-Glutamate + NADP+ + H2O <=> 2-Oxoglutarate + Ammonia + NADPH + H+ (R00248, EC 1.4.1.4). Catalysed by glutamate dehydrogenase (NADP+): Y1U_C0412.
* CO2 => HCO3-. HCO3- + H+ <=> CO2 + H2O (R10092, EC 4.2.1.1). Catalysed by carbonic anhydrase: Y1U_C1708; carbonic anhydrase: Y1U_C1553.

Compounds on the reference map, across all species
Oxygen; CO2; Ammonia; L-Glutamate; Formate; L-Glutamine; Nitrite; Carbamoyl phosphate; Hydroxylamine; Nitrate; HCO3-; Formamide; Nitric oxide; Nitrogen; Nitrile; Nitrous oxide; Cyanate; Carbamate; Hydrazine; Nitroalkane

Related pathways
* Arginine biosynthesis; Alanine, aspartate and glutamate metabolism; Cyanoamino acid metabolism; Glyoxylate and dicarboxylate metabolism; Methane metabolism; Other carbon fixation pathways
